A KEGG organism pathway
Organism: Yamadazyma tenuis (Eukaryotes > Fungi > Ascomycetes > Pichiomycetes)
Derived from the reference map by orthology, which does not show that the pathway is active here.

Reactions
GM2 => GM3. GM2 + H2O <=> GM3 + N-Acetyl-D-galactosamine (R06004, EC 3.2.1.52). Catalysed by hexosaminidase: HEX1 (18248966).

Other genes on the map
PSN45_000143 (18247645): uncharacterized protein [K03372; EC 2.3.1.-]

This pathway is Glycosphingolipid biosynthesis - ganglio series - Yamadazyma tenuis.
KEGG pathway cten00604
Class: Metabolism > Glycan biosynthesis and metabolism
